D-glycero-D-manno-heptose 7-phosphate biosynthesis in Dyadobacter flavalbus

Class: Carbohydrate biosynthesis. Proteins placed by automatic annotation (unreviewed entries).

Sub-pathway: D-glycero-alpha-D-manno-heptose 7-phosphate and D-glycero-beta-D-manno-heptose 7-phosphate from sedoheptulose 7-phosphate
Step 1 of 1: D-sedoheptulose-7-phosphate isomerase (EC 5.3.1.28). Genes: lpcA (FEM33_05510, A0A5M8R1I3)
  2 D-sedoheptulose 7-phosphate = D-glycero-alpha-D-manno-heptose 7-phosphate + D-glycero-beta-D-manno-heptose 7-phosphate [RHEA:27489]
